Organism: Populus trichocarpa
Source: MapMan bin assignment (PLAZA 5.0)

Genes assigned to this bin (4):
- LOC7454518 (60S ribosomal protein L36-2)
- LOC7484377 (60S ribosomal protein L36-2)
- LOC7470208 (60S ribosomal protein L36-2)
- LOC7455908 (60S ribosomal protein L36-2)

MapMan bin: Protein biosynthesis > ribosome biogenesis > large ribosomal subunit (LSU) > LSU proteome > component RPL36
Identifier: 17.1.2.1.37
Parent bin: Protein biosynthesis > ribosome biogenesis > large ribosomal subunit (LSU) > LSU proteome
